A KEGG organism pathway
Organism: Nitrospirillum viridazoti (Prokaryotes > Bacteria > Alphaproteobacteria > Nitrospirillum)
Genes are placed on KEGG's reference pathway by orthology. The organism may not use every step.

## Reaction sequence 1
(1) Phosphoenolpyruvate + D-Erythrose 4-phosphate => 2-Dehydro-3-deoxy-D-arabino-heptonate 7-phosphate. Phosphoenolpyruvate + D-Erythrose 4-phosphate + H2O <=> 2-Dehydro-3-deoxy-D-arabino-heptonate 7-phosphate + Orthophosphate (R01826, EC 2.5.1.54). Catalysed by 3-deoxy-7-phosphoheptulonate synthase: Y958_20950.
(2) 2-Dehydro-3-deoxy-D-arabino-heptonate 7-phosphate => 3-Dehydroquinate. 2-Dehydro-3-deoxy-D-arabino-heptonate 7-phosphate <=> 3-Dehydroquinate + Orthophosphate (R03083, EC 4.2.3.4). Catalysed by 3-dehydroquinate synthase: Y958_01145.
(3) 3-Dehydroquinate <=> 3-Dehydroshikimate. 3-Dehydroquinate <=> 3-Dehydroshikimate + H2O (R03084, EC 4.2.1.10). Catalysed by 3-dehydroquinate dehydratase II: aroQ (Y958_14040).
(4) 3-Dehydroshikimate <=> Shikimate. Shikimate + NADP+ <=> 3-Dehydroshikimate + NADPH + H+ (R02413, EC 1.1.1.25). Catalysed by shikimate dehydrogenase: Y958_00205.
(5) Shikimate => Shikimate 3-phosphate. ATP + Shikimate <=> ADP + Shikimate 3-phosphate (R02412, EC 2.7.1.71). Catalysed by shikimate kinase: Y958_01150.
(6) Shikimate 3-phosphate <=> 5-O-(1-Carboxyvinyl)-3-phosphoshikimate. Phosphoenolpyruvate + Shikimate 3-phosphate <=> Orthophosphate + 5-O-(1-Carboxyvinyl)-3-phosphoshikimate (R03460, EC 2.5.1.19). Catalysed by 3-phosphoshikimate 1-carboxyvinyltransferase: Y958_14390.
(7) 5-O-(1-Carboxyvinyl)-3-phosphoshikimate => Chorismate. 5-O-(1-Carboxyvinyl)-3-phosphoshikimate <=> Chorismate + Orthophosphate (R01714, EC 4.2.3.5). Catalysed by chorismate synthase: Y958_03625.

## Reaction sequence 2
(1) Chorismate => Anthranilate. Chorismate + Ammonia <=> Anthranilate + Pyruvate + H2O (R00985, EC 4.1.3.27). Catalysed by anthranilate synthase component I: Y958_07960; anthranilate synthase component II: Y958_07985. Alternatively: Chorismate + L-Glutamine <=> Anthranilate + Pyruvate + L-Glutamate (R00986, EC 4.1.3.27). Catalysed by anthranilate synthase component I: Y958_07960; anthranilate synthase component II: Y958_07985.
(2) Anthranilate <=> N-(5-Phospho-D-ribosyl)anthranilate. N-(5-Phospho-D-ribosyl)anthranilate + Diphosphate <=> Anthranilate + 5-Phospho-alpha-D-ribose 1-diphosphate (R01073, EC 2.4.2.18). Catalysed by anthranilate phosphoribosyltransferase: trpD (Y958_07990).
(3) N-(5-Phospho-D-ribosyl)anthranilate <=> 1-(2-Carboxyphenylamino)-1-deoxy-D-ribulose 5-phosphate (R03509, EC 5.3.1.24). Catalysed by phosphoribosylanthranilate isomerase: Y958_13305.
(4) 1-(2-Carboxyphenylamino)-1-deoxy-D-ribulose 5-phosphate <=> Indoleglycerol phosphate. 1-(2-Carboxyphenylamino)-1-deoxy-D-ribulose 5-phosphate <=> Indoleglycerol phosphate + CO2 + H2O (R03508, EC 4.1.1.48). Catalysed by indole-3-glycerol phosphate synthase: Y958_07995.
(5) Indoleglycerol phosphate <=> L-Tryptophan. L-Serine + Indoleglycerol phosphate <=> L-Tryptophan + D-Glyceraldehyde 3-phosphate + H2O (R02722, EC 4.2.1.20). Catalysed by tryptophan synthase alpha chain: Y958_13425; tryptophan synthase beta chain: trpB (Y958_13430).

## Reaction sequence 3
(1) Chorismate <=> Prephenate (R01715, EC 5.4.99.5). Catalysed by chorismate mutase: Y958_20905; chorismate mutase: Y958_28870; chorismate mutase / prephenate dehydratase: Y958_11320.
(2) Prephenate => Phenylpyruvate. Prephenate <=> Phenylpyruvate + H2O + CO2 (R01373, EC 4.2.1.51). Catalysed by prephenate dehydratase: Y958_01800; chorismate mutase / prephenate dehydratase: Y958_11320.
(3) Phenylpyruvate <=> L-Phenylalanine. L-Phenylalanine + 2-Oxoglutarate <=> Phenylpyruvate + L-Glutamate (R00694, EC 2.6.1.1, 2.6.1.57, 2.6.1.9). Catalysed by aspartate aminotransferase: Y958_02785; histidinol-phosphate aminotransferase: Y958_11315; aromatic-amino-acid transaminase: Y958_16210.

## Reaction sequence 4
(1) Chorismate <=> Prephenate. Reaction R01715 (Y958_20905, Y958_28870, Y958_11320), as in step 1 of reaction sequence 3.
(2) Prephenate => L-Arogenate. Oxaloacetate + L-Arogenate <=> L-Aspartate + Prephenate (R01731, EC 2.6.1.57). Catalysed by aromatic-amino-acid transaminase: Y958_16210.
(3) L-Arogenate => L-Tyrosine. L-Arogenate + NAD+ <=> L-Tyrosine + CO2 + NADH + H+ (R00732, EC 1.3.1.43). Catalysed by cyclohexadieny/prephenate dehydrogenase: Y958_11310.

## Reaction sequence 5
(1) Chorismate <=> Prephenate. Reaction R01715 (Y958_20905, Y958_28870, Y958_11320), as in step 1 of reaction sequence 3.
(2) Prephenate <=> 3-(4-Hydroxyphenyl)pyruvate. Prephenate + NAD+ <=> 3-(4-Hydroxyphenyl)pyruvate + CO2 + NADH + H+ (R01728, EC 1.3.1.12). Catalysed by cyclohexadieny/prephenate dehydrogenase: Y958_11310.
(3) 3-(4-Hydroxyphenyl)pyruvate <=> L-Tyrosine. L-Tyrosine + 2-Oxoglutarate <=> 3-(4-Hydroxyphenyl)pyruvate + L-Glutamate (R00734, EC 2.6.1.1, 2.6.1.57, 2.6.1.9). Catalysed by aspartate aminotransferase: Y958_02785; histidinol-phosphate aminotransferase: Y958_11315; aromatic-amino-acid transaminase: Y958_16210.

## Further reactions
  L-Arogenate => L-Phenylalanine. L-Arogenate <=> L-Phenylalanine + H2O + CO2 (R00691, EC 4.2.1.51). Catalysed by prephenate dehydratase: Y958_01800; chorismate mutase / prephenate dehydratase: Y958_11320.
  Indoleglycerol phosphate <=> Indole. Indoleglycerol phosphate <=> Indole + D-Glyceraldehyde 3-phosphate (R02340, EC 4.2.1.20). Catalysed by tryptophan synthase alpha chain: Y958_13425; tryptophan synthase beta chain: trpB.
  Indole => L-Tryptophan. L-Serine + Indole <=> L-Tryptophan + H2O (R00674, EC 4.2.1.20). Catalysed by tryptophan synthase alpha chain: Y958_13425; tryptophan synthase beta chain: trpB.
  L-Phenylalanine => L-Tyrosine. Tetrahydrobiopterin + L-Phenylalanine + Oxygen <=> Dihydrobiopterin + L-Tyrosine + H2O (R01795, EC 1.14.16.1). Catalysed by phenylalanine-4-hydroxylase: Y958_12200.

## Compounds on the reference map, across all species
Phosphoenolpyruvate; L-Tryptophan; L-Phenylalanine; L-Tyrosine; Anthranilate; 5-Phospho-alpha-D-ribose 1-diphosphate; Phenylpyruvate; 3,4-Dihydroxybenzoate; Chorismate; Prephenate; D-Erythrose 4-phosphate; Quinate; D-Fructose 1,6-bisphosphate; L-Aspartate 4-semialdehyde; Indole; Shikimate; 3-Hydroxybenzoate; L-Arogenate; 3-Dehydroquinate; D-Fructose 1-phosphate; 3-(4-Hydroxyphenyl)pyruvate; 5-O-(1-Carboxyvinyl)-3-phosphoshikimate; 1-(2-Carboxyphenylamino)-1-deoxy-D-ribulose 5-phosphate; 3-Dehydroshikimate; Shikimate 3-phosphate; Indoleglycerol phosphate; N-(5-Phospho-D-ribosyl)anthranilate; 2-Dehydro-3-deoxy-D-arabino-heptonate 7-phosphate; 6-Deoxy-5-ketofructose 1-phosphate; 2-Amino-3,7-dideoxy-D-threo-hept-6-ulosonic acid; L-Homophenylalanine; 2-Oxo-4-phenylbutyric acid; 2-Benzylmalic acid; 3-Benzylmalic acid; (4R,5R)-4,5-Dihydroxycyclohexa-1(6),2-diene-1-carboxylate

The pathway described above: Phenylalanine, tyrosine and tryptophan biosynthesis - Nitrospirillum viridazoti
KEGG pathway nao00400
Class: Metabolism > Amino acid metabolism

## Modules complete in this genome
  Shikimate pathway, phosphoenolpyruvate + erythrose-4P => chorismate (M00022)
  Tryptophan biosynthesis, chorismate => tryptophan (M00023)
  Phenylalanine biosynthesis, chorismate => phenylpyruvate => phenylalanine (M00024)
  Tyrosine biosynthesis, chorismate => arogenate => tyrosine (M00040)

## Related pathways
  Glycolysis / Gluconeogenesis; Pentose phosphate pathway; Ubiquinone and other terpenoid-quinone biosynthesis; Tyrosine metabolism; Phenylalanine metabolism; Benzoate degradation; Tryptophan metabolism; Carbon fixation by Calvin cycle; Folate biosynthesis
